Organism: Erwinia typographi. Proteins placed by automatic annotation (unreviewed entries).

Sub-pathway: putrescine from agmatine
Step 1 of 1: agmatinase (EC 3.5.3.11). Genes: speB (NG99_10985, A0A0A3Z410)
  agmatine + H2O = urea + putrescine [RHEA:13929]

Pathway: putrescine biosynthesis via agmatine pathway (amine and polyamine biosynthesis) in Erwinia typographi.
